Deefgea tanakiae D25

Carbohydrate-active enzymes of this genome, by CAZy family (locus or protein name [GenBank protein]).
Taxonomy ID: 2865840
Lineage: cellular organisms; Bacteria; Pseudomonadati; Pseudomonadota; Betaproteobacteria; Neisseriales; Chitinibacteraceae; Deefgea
Glycoside Hydrolases (GH) in 38 proteins; GlycosylTransferases (GT) in 48 proteins; Carbohydrate Esterases (CE) in 4 proteins; Auxiliary Activitys (AA) in 1 proteins; Carbohydrate-Binding Modules (CBM) in 29 proteins

GH3 (3): K4H28_01555 [QZA78147.1]; K4H28_14285 [QZA77434.1]; K4H28_01050 (NagZ) [QZA78062.1]
GH5 (1): K4H28_02080 [QZA78234.1]
GH9 (1): K4H28_07080 [QZA79152.1]
GH13 (3): K4H28_15610 [QZA77674.1]; K4H28_15280 [QZA77617.1]; K4H28_10210 [QZA76699.1]
GH18 (7): K4H28_01565 (fragment) [QZA79395.1]; K4H28_11520 [QZA76939.1]; K4H28_03660 [QZA78525.1]; K4H28_00935 [QZA79387.1]; K4H28_03020 (fragment) [QZA78403.1]; K4H28_05140 [QZA78794.1]; K4H28_13305 [QZA79546.1]
GH20 (1): K4H28_01510 [QZA78139.1]
GH23 (5): K4H28_01035 (MltF) [QZA78059.1]; K4H28_03830 [QZA78558.1]; K4H28_05580 [QZA79450.1]; K4H28_00450 [QZA77949.1]; K4H28_03005 [QZA78401.1]
GH23+CBM50+CBM50+CBM50 (1): K4H28_00875 [QZA78029.1]
GH73 (1): K4H28_03150 (FlgJ) [QZA78427.1]
GH102 (1): K4H28_03775 [QZA78548.1]
GH103 (1): K4H28_05750 (MltB) [QZA78904.1]
GH125 (1): K4H28_14000 [QZA77383.1]
GHnc (3): K4H28_09275 [QZA76527.1]; K4H28_12780 [QZA77155.1]; K4H28_01375 (MltG) [QZA79392.1]
GT2 (13): K4H28_16430 [QZA77828.1]; K4H28_02110 [QZA78240.1]; K4H28_16435 [QZA77829.1]; K4H28_06010 [QZA78952.1]; K4H28_05910 [QZA78932.1]; K4H28_12820 [QZA77162.1]; K4H28_05915 [QZA78933.1]; K4H28_12805 [QZA77159.1]; K4H28_10840 [QZA76811.1]; K4H28_02535 [QZA78314.1]; K4H28_02525 [QZA78312.1]; K4H28_15355 [QZA77632.1]; K4H28_12810 [QZA77160.1]
GT4 (8): K4H28_02075 [QZA78233.1]; K4H28_06020 [QZA78953.1]; K4H28_05900 [QZA78931.1]; K4H28_12815 [QZA77161.1]; K4H28_02125 [QZA78243.1]; K4H28_02560 [QZA78319.1]; K4H28_12800 [QZA77158.1]; K4H28_04115 [QZA78609.1]
GT5 (1): K4H28_10185 (GlgA) [QZA76694.1]
GT9 (3): K4H28_15975 (WaaC) (fragment) [QZA77740.1]; K4H28_00500 (WaaC) [QZA77959.1]; K4H28_02340 (WaaF) [QZA78277.1]
GT14 (1): K4H28_04935 [QZA78754.1]
GT19 (1): K4H28_07135 (LpxB) [QZA79163.1]
GT25 (3): K4H28_05960 [QZA78942.1]; K4H28_16425 (fragment) [QZA77827.1]; K4H28_02115 [QZA78241.1]
GT26 (2): K4H28_02090 [QZA78236.1]; K4H28_06000 [QZA78950.1]
GT28 (1): K4H28_16380 (MurG) [QZA77818.1]
GT30 (1): K4H28_15980 [QZA77741.1]
GT35 (1): K4H28_10180 [QZA76693.1]
GT41 (1): K4H28_07355 [QZA79203.1]
GT51 (3): K4H28_11120 [QZA76866.1]; K4H28_02875 (MtgA) [QZA78379.1]; K4H28_00125 (PbpC) [QZA79383.1]
GT104 (1): K4H28_09590 (EarP) [QZA76585.1]
GT119 (2): K4H28_16375 (FtsW) [QZA77817.1]; K4H28_12775 (RodA) [QZA77154.1]
GT121 (1): K4H28_16445 [QZA77831.1]
GT126 (1): K4H28_02530 (fragment) [QZA78313.1]
GTnc (3): K4H28_16440 [QZA77830.1]; K4H28_06005 [QZA78951.1]; K4H28_02540 [QZA78315.1]
CE2 (1): K4H28_14405 [QZA77457.1]
CE4 (2): K4H28_00120 [QZA77887.1]; K4H28_12960 [QZA77188.1]
CE11 (1): K4H28_16410 (LpxC) [QZA77824.1]
AA10+CBM5 (1): K4H28_09285 [QZA76529.1]
CBM5 (1): K4H28_08890 [QZA76465.1]
CBM5+CBM5 (3): K4H28_12630 [QZA77125.1]; K4H28_05195 [QZA78805.1]; K4H28_03680 [QZA78529.1]
CBM5+CBM5+GH18 (1): K4H28_01740 [QZA78174.1]
CBM5+CBM5+GH19 (2): K4H28_02395 [QZA78287.1]; K4H28_01075 [QZA78066.1]
CBM12+CBM12 (1): K4H28_03900 [QZA78570.1]
CBM12+CBM5 (3): K4H28_13945 [QZA77372.1]; K4H28_16080 [QZA77761.1]; K4H28_16215 [QZA77787.1]
CBM12+CBM5+GH18 (3): K4H28_08895 [QZA76466.1]; K4H28_10885 [QZA79517.1]; K4H28_10775 [QZA79516.1]
CBM12+GH18 (1): K4H28_13310 [QZA77252.1]
CBM48+GH13 (2): K4H28_10200 (GlgX) [QZA76697.1]; K4H28_10205 (GlgB) [QZA76698.1]
CBM50 (3): K4H28_06560 [QZA79055.1]; K4H28_09885 [QZA76640.1]; K4H28_09675 [QZA76599.1]
CBMnc+GT39 (1): K4H28_10845 [QZA76812.1]